# Protein translocation > mitochondrion > inner mitochondrion membrane TIM22 insertion system

Organism: Setaria italica
Source: MapMan bin assignment (PLAZA 5.0)

Protein translocation > mitochondrion > inner mitochondrion membrane TIM22 insertion system > component Tim22 (1):
Seita.9G438300

Protein translocation > mitochondrion > inner mitochondrion membrane TIM22 insertion system > component Tim8 (4):
Seita.2G268400, Seita.6G225600, Seita.7G310000, Seita.8G004200

Protein translocation > mitochondrion > inner mitochondrion membrane TIM22 insertion system > component Tim9 (3):
Seita.3G065100, Seita.3G326600, Seita.9G217100

Protein translocation > mitochondrion > inner mitochondrion membrane TIM22 insertion system > component Tim10 (2):
- Seita.2G094700
- Seita.9G028900

Protein translocation > mitochondrion > inner mitochondrion membrane TIM22 insertion system > component Tim13 (1):
- Seita.1G273700

Identifier: 23.2.4
Parent bin: Protein translocation > mitochondrion
Child terms with annotated genes: Protein translocation > mitochondrion > inner mitochondrion membrane TIM22 insertion system > component Tim22 (1); Protein translocation > mitochondrion > inner mitochondrion membrane TIM22 insertion system > component Tim8 (4); Protein translocation > mitochondrion > inner mitochondrion membrane TIM22 insertion system > component Tim9 (3); Protein translocation > mitochondrion > inner mitochondrion membrane TIM22 insertion system > component Tim10 (2); Protein translocation > mitochondrion > inner mitochondrion membrane TIM22 insertion system > component Tim13 (1)
